Organism: Streptomyces morookaense. Proteins placed by automatic annotation (unreviewed entries).

Member: 2-phospho-L-lactate transferase (EC 2.7.8.28). Genes: fbiA (HG542_22010, A0A7Y7E9D6)
  enolpyruvoyl-2-diphospho-5'-guanosine + 7,8-didemethyl-8-hydroxy-5-deazariboflavin = dehydro coenzyme F420-0 + GMP + H(+) [RHEA:27510]
Member: phosphoenolpyruvate guanylyltransferase (EC 2.7.7.105). Genes: cofC (HG542_31345, A0A7Y7EAG9)
  phosphoenolpyruvate + GTP + H(+) = enolpyruvoyl-2-diphospho-5'-guanosine + diphosphate [RHEA:30519]
Member: coenzyme F420-1:gamma-L-glutamate ligase (EC 6.3.2.34); coenzyme F420-0:L-glutamate ligase (EC 6.3.2.31); dehydro coenzyme F420 reductase (EC 1.3.8.17). Genes: fbiB (HG542_22015, A0A7Y7E9D4)
  oxidized coenzyme F420-1 + GTP + L-glutamate = oxidized coenzyme F420-2 + GDP + phosphate + H(+) [RHEA:30523]
  oxidized coenzyme F420-0 + GTP + L-glutamate = oxidized coenzyme F420-1 + GDP + phosphate + H(+) [RHEA:30555]
  oxidized coenzyme F420-0 + FMN + H(+) = dehydro coenzyme F420-0 + FMNH2 [RHEA:60360]

Pathway: coenzyme F420 biosynthesis (cofactor biosynthesis) in Streptomyces morookaense.
